One subsystem of KBase model GCF_000953015.1, a genome-scale metabolic model of Candidatus Methylopumilus turicensis: 19 reactions and 17 genes.
The model file names no subsystems; reactions are grouped by the subsystem or pathway that their identifiers have in BiGG, VMH, KEGG or MetaCyc, so a group may be only a fragment of its pathway.

reaction | equation | compartment | EC | gene rule | PMID
ATP:shikimate 3-phosphotransferase | ATP + Shikimate ⇌ ADP + H+ + 3-phosphoshikimate | cytosol | 2.7.1.71 | BN1209_RS08190 | -
Phosphoenolpyruvate:3-phosphoshikimate 5-O-(1-carboxyvinyl)-transferase | Phosphoenolpyruvate + 3-phosphoshikimate ⇌ Phosphate + 5-O--1-Carboxyvinyl-3-phosphoshikimate | cytosol | 2.5.1.19 | BN1209_RS02945 | -
5-O-(1-Carboxyvinyl)-3-phosphoshikimate phosphate-lyase (chorismate-forming) | 5-O--1-Carboxyvinyl-3-phosphoshikimate → Phosphate + Chorismate | cytosol | 4.2.3.5 | BN1209_RS02210 | -
Chorismate pyruvate-lyase (amino-accepting) | L-Glutamine + Chorismate → Pyruvate + L-Glutamate + H+ + Anthranilate | cytosol | 4.1.3.27 | BN1209_RS08225 and BN1209_RS08220 | -
N-(5-Phospho-D-ribosyl)anthranilate:pyrophosphate phosphoribosyl-transferase | Anthranilate + PRPP → PPi + H+ + N-5-phosphoribosyl-anthranilate | cytosol | 2.4.2.18 | BN1209_RS08215 | -
N-(5-Phospho-beta-D-ribosyl)anthranilate ketol-isomerase | N-5-phosphoribosyl-anthranilate ⇌ 1-(2-carboxyphenylamino)-1-deoxyribulose 5-phosphate | cytosol | 5.3.1.24 | BN1209_RS04900 | -
1-(2-Carboxyphenylamino)-1-deoxy-D-ribulose-5-phosphate carboxy-lyase(cyclizing) | H+ + 1-(2-carboxyphenylamino)-1-deoxyribulose 5-phosphate → H2O + CO2 + Indoleglycerol phosphate | cytosol | 4.1.1.48 | BN1209_RS08210 | -
(1S,2R)-1-C-(indol-3-yl)glycerol 3-phosphate D-glyceraldehyde-3-phosphate-lyase | Indoleglycerol phosphate ⇌ Glyceraldehyde3-phosphate + indol | cytosol | 4.1.2.8, 4.2.1.20 | BN1209_RS04890 and BN1209_RS04895 | -
L-serine hydro-lyase (adding indole; L-tryptophan-forming) | L-Serine + indol → H2O + L-Tryptophan | cytosol | 4.2.1.122, 4.2.1.20 | BN1209_RS04890 and BN1209_RS04895 | -
chorismate pyruvate-lyase (amino-accepting; anthranilate-forming) | NH3 + Chorismate → H2O + Pyruvate + H+ + Anthranilate | cytosol | 4.1.3.27 | BN1209_RS08225 and BN1209_RS08220 | -
Chorismate pyruvatemutase | Chorismate → Prephenate | cytosol | 5.4.99.5 | - | -
Prephenate:NAD+ oxidoreductase(decarboxylating) | NAD + Prephenate → NADH + CO2 + p-hydroxyphenylpyruvate | cytosol | 1.3.1.12 | BN1209_RS02950 | -
Prephenate:NADP+ oxidoreductase(decarboxylating) | NADP + Prephenate → NADPH + CO2 + p-hydroxyphenylpyruvate | cytosol | 1.3.1.13 | BN1209_RS02950 | -
prephenate hydro-lyase (decarboxylating; phenylpyruvate-forming) | H+ + Prephenate → H2O + CO2 + Phenylpyruvate | cytosol | 4.2.1.51, 4.2.1.91 | BN1209_RS03750 | -
L-arogenate:2-oxoglutarate aminotransferase | Oxaloacetate + Pretyrosine ⇌ L-Aspartate + Prephenate | cytosol | 2.6.1.57, 2.6.1.78 | BN1209_RS03755 | -
Shikimate:NADP+ 3-oxidoreductase | NADP + Shikimate ⇌ NADPH + H+ + 3-Dehydroshikimate | cytosol | 1.1.1.25, 1.1.1.282 | BN1209_RS08610 | -
Phosphoenolpyruvate:D-erythrose-4-phosphate C-(1-carboxyvinyl)transferase (phosphate hydrolysing, 2-carboxy-2-oxoethyl-forming) | H2O + Phosphoenolpyruvate + D-Erythrose4-phosphate → Phosphate + DAHP | cytosol | 2.5.1.54, 4.1.2.15 | BN1209_RS00095 | -
2-Dehydro-3-deoxy-D-arabino-heptonate 7-phosphate phosphate-lyase (cyclyzing) | DAHP → Phosphate + 5-Dehydroquinate | cytosol | 4.2.3.4 | BN1209_RS08185 | -
3-Dehydroquinate hydro-lyase | 5-Dehydroquinate → H2O + 3-Dehydroshikimate | cytosol | 4.2.1.10 | BN1209_RS00065 | -

Genes: BN1209_RS04890, BN1209_RS04895, BN1209_RS08190, BN1209_RS02950, BN1209_RS08185, BN1209_RS08225, BN1209_RS08220, BN1209_RS08610, BN1209_RS03750, BN1209_RS02210, BN1209_RS03755, BN1209_RS04900, BN1209_RS08215, BN1209_RS02945, BN1209_RS00065, BN1209_RS00095, BN1209_RS08210

Subsystem: Phenylalanine, tyrosine and tryptophan biosynthesis